EMBL GEMs Anditalea andensis LY1: Lysine biosynthesis
Organism: Anditalea andensis LY1
4 reactions and 3 genes.
The model file names no subsystems; reactions are grouped by the subsystem or pathway that their identifiers have in BiGG, VMH, KEGG or MetaCyc, so a group may be only a fragment of its pathway.

1. Dihydrodipicolinate reductase (NADH) reversible, EC 1.3.1.26
   2,3-Dihydrodipicolinate + H+ + NADH <=> NAD+ + 2,3,4,5-Tetrahydrodipicolinate  (cytosol)
   Genes: WP_035077295.1

2. L-2,3,4,5-tetrahydrodipicolinate N2-acetyltransferase, EC 2.3.1.89
   Acetyl-CoA + H2O + 2,3,4,5-Tetrahydrodipicolinate => CoA + N-Acetyl-L-2-amino-6-oxopimelate  (cytosol)
   Genes: WP_035074555.1

3. E N-acetyl-L,L-diaminopimelate aminotransferase, EC 2.6.1.-
   L-Glutamate + N-Acetyl-L-2-amino-6-oxopimelate <=> 2-Oxoglutarate + N6-Acetyl-LL-2,6-diaminoheptanedioate  (cytosol)
   Genes: WP_035068868.1

4. N-acetyl-L,L-diaminopimelate deacetylase, EC 3.5.1.47
   H2O + N6-Acetyl-LL-2,6-diaminoheptanedioate <=> LL-2,6-Diaminoheptanedioate + Acetate  (cytosol)